DNA replication in Oceanospirillum multiglobuliferum

Class: Genetic information processing. Proteins placed by automatic annotation (unreviewed entries).

Member: ribonucleoside-diphosphate reductase (EC 1.17.4.1). Genes: BTE48_03495 (A0A1T4QDD6)
  a 2'-deoxyribonucleoside 5'-diphosphate + [thioredoxin]-disulfide + H2O = a ribonucleoside 5'-diphosphate + [thioredoxin]-dithiol [RHEA:23252]
Other members. Genes: BTE48_03490 (A0A1T4QDF5)
